Tricarboxylic acid cycle in Canicola haemoglobinophilus

Class: Carbohydrate metabolism. Proteins placed by automatic annotation (unreviewed entries).

Sub-pathway: (S)-malate from fumarate
Step 1 of 1: fumarate hydratase (EC 4.2.1.2). Genes: fumC (NCTC1659_01486, A0A1V4B1A5)
  (S)-malate = fumarate + H2O [RHEA:12460]

Sub-pathway: isocitrate from oxaloacetate
Step 1 of 2: citrate synthase (unknown stereospecificity) (EC 2.3.3.16); citrate (Si)-synthase (EC 2.3.3.1). Genes: gltA (NCTC1659_01731, A0A1V4B3N7)
  oxaloacetate + acetyl-CoA + H2O = citrate + CoA + H(+) [RHEA:16845]
Step 2 of 2: aconitate hydratase (EC 4.2.1.3); 2-methylisocitrate dehydratase (EC 4.2.1.99). Genes: acnB (NCTC1659_01495, A0A1V4B1B7)
  citrate = D-threo-isocitrate [RHEA:10336]
  (2S,3R)-3-hydroxybutane-1,2,3-tricarboxylate = 2-methyl-cis-aconitate + H2O [RHEA:17941]

Sub-pathway: succinate from succinyl-CoA (ligase route)
Step 1 of 1: succinate--CoA ligase (ADP-forming) (EC 6.2.1.5); succinate--CoA ligase (GDP-forming) (EC 6.2.1.4). Genes: sucC (NCTC1659_01734, A0A1V4B3P0), sucD (NCTC1659_01735, A0A1V4B3R0)
  succinate + ATP + CoA = succinyl-CoA + ADP + phosphate [RHEA:17661]
  GTP + succinate + CoA = succinyl-CoA + GDP + phosphate [RHEA:22120]
